A KEGG organism pathway
Organism: Cryptococcus bacillisporus (Eukaryotes > Fungi > Basidiomycetes > Tremellomycetes)
Projected from a reference pathway through KEGG orthologs, so not all of it need apply to this organism.

Reaction sequence 1:
Step 1: L-Glutamate => 4-Aminobutanoate. L-Glutamate <=> 4-Aminobutanoate + CO2 (R00261, EC 4.1.1.15). Catalysed by glutamate decarboxylase: I312_106694 (91986737).
Step 2: 4-Aminobutanoate <=> Succinate semialdehyde. 4-Aminobutanoate + 2-Oxoglutarate <=> Succinate semialdehyde + L-Glutamate (R01648, EC 2.6.1.19). Catalysed by 4-aminobutyrate aminotransferase: I312_102154 (91982202); 4-aminobutyrate aminotransferase / (S)-3-amino-2-methylpropionate transaminase: I312_100471 (91980519), I312_104356 (91984401).
Step 3: Succinate semialdehyde => Succinate. Succinate semialdehyde + NAD+ + H2O <=> Succinate + NADH + H+ (R00713, EC 1.2.1.16). Catalysed by succinate-semialdehyde dehydrogenase / glutarate-semialdehyde dehydrogenase: I312_100512 (91980560), I312_106245 (91986288). Alternatively: Succinate semialdehyde + NADP+ + H2O <=> Succinate + NADPH + H+ (R00714, EC 1.2.1.16, 1.2.1.79). Catalysed by succinate-semialdehyde dehydrogenase / glutarate-semialdehyde dehydrogenase: I312_100512, I312_106245.

Reaction sequence 2 (genes listed for only part of it):
Step 1: Acetyl-CoA <=> Acetoacetyl-CoA. 2 Acetyl-CoA <=> CoA + Acetoacetyl-CoA (R00238, EC 2.3.1.9). Catalysed by acetyl-CoA C-acetyltransferase: I312_102218 (91982266).
Step 2: Acetoacetyl-CoA + Acetyl-CoA => (S)-3-Hydroxy-3-methylglutaryl-CoA. (S)-3-Hydroxy-3-methylglutaryl-CoA + CoA <=> Acetyl-CoA + H2O + Acetoacetyl-CoA (R01978, EC 2.3.3.10). Catalysed by hydroxymethylglutaryl-CoA synthase: I312_102197 (91982245), I312_104971 (91985016).
Step 3: (S)-3-Hydroxy-3-methylglutaryl-CoA => Acetoacetate + Acetyl-CoA. (S)-3-Hydroxy-3-methylglutaryl-CoA <=> Acetyl-CoA + Acetoacetate (R01360, EC 4.1.3.4). Catalysed by hydroxymethylglutaryl-CoA lyase: I312_102361 (91982408).
Step 4: Acetoacetate <=> (R)-3-Hydroxybutanoate. Reaction R01361. No gene is listed for this step.
Step 5: From the product of step 3: Acetoacetate => Acetone. Reaction R01366. No gene is listed for this step.

Further reactions:
Acetoacetate <=> Acetoacetyl-CoA. Succinyl-CoA + Acetoacetate <=> Succinate + Acetoacetyl-CoA (R00410, EC 2.8.3.5). Catalysed by 3-oxoacid CoA-transferase: I312_100749 (91980797).
Acetoacetate => Acetoacetyl-CoA. ATP + Acetoacetate + CoA <=> AMP + Diphosphate + Acetoacetyl-CoA (R01357, EC 6.2.1.16). Catalysed by acetoacetyl-CoA synthetase: I312_104661 (91984706).
Pyruvate => (S)-2-Acetolactate. (S)-2-Acetolactate + CO2 <=> 2 Pyruvate (R00226, EC 2.2.1.6). Catalysed by acetolactate synthase I/II/III large subunit: I312_102642 (91982689); acetolactate synthase I/III small subunit: I312_106480 (91986523).
Crotonoyl-CoA <=> (S)-3-Hydroxybutanoyl-CoA. (S)-3-Hydroxybutanoyl-CoA <=> Crotonoyl-CoA + H2O (R03026, EC 4.2.1.17). Catalysed by enoyl-CoA hydratase: I312_106183 (91986226).
(S)-3-Hydroxybutanoyl-CoA <=> Acetoacetyl-CoA. (S)-3-Hydroxybutanoyl-CoA + NAD+ <=> Acetoacetyl-CoA + NADH + H+ (R01975, EC 1.1.1.35). Catalysed by 3-hydroxyacyl-CoA dehydrogenase: I312_103270 (91983315).
(S)-3-Hydroxybutanoyl-CoA <=> Acetoacetyl-CoA. (S)-3-Hydroxybutanoyl-CoA + NADP+ <=> Acetoacetyl-CoA + NADPH + H+ (R01976, EC 1.1.1.157). Catalysed by 3-hydroxybutyryl-CoA dehydrogenase: I312_105137 (91985182).
2-Oxoglutarate => 2-Hydroxyglutarate. 2-Hydroxyglutarate + FAD <=> 2-Oxoglutarate + FADH2 (R03534, EC 1.1.99.2). Catalysed by 2-hydroxyglutarate dehydrogenase: I312_101027 (91981075).

The pathway described above: Butanoate metabolism - Cryptococcus bacillisporus
KEGG pathway cbas00650
Class: Metabolism > Carbohydrate metabolism

Modules complete in this genome:
GABA (gamma-Aminobutyrate) shunt (M00027)
